L-phenylalanine degradation in Aquitalea magnusonii

Class: Amino-acid degradation. Proteins placed by automatic annotation (unreviewed entries).

Sub-pathway: acetoacetate and fumarate from L-phenylalanine
Step 1 of 6: phenylalanine 4-monooxygenase (EC 1.14.16.1). Genes: DFR38_106135 (A0A318K4Y6), DLM_2715 (A0A3G9GM35)
  (6R)-L-erythro-5,6,7,8-tetrahydrobiopterin + L-phenylalanine + O2 = (4aS,6R)-4a-hydroxy-L-erythro-5,6,7,8-tetrahydrobiopterin + L-tyrosine [RHEA:20273]
